GDP-L-fucose biosynthesis via de novo pathway in Platysteira castanea

Class: Nucleotide-sugar biosynthesis. Proteins placed by automatic annotation (unreviewed entries).

Sub-pathway: GDP-L-fucose from GDP-alpha-D-mannose
Step 1 of 2: GDP-mannose 4,6-dehydratase (EC 4.2.1.47). Genes: Gmds (DYACAS_R15213, A0A7K5V5E4)
  GDP-alpha-D-mannose = GDP-4-dehydro-alpha-D-rhamnose + H2O [RHEA:23820]
Step 2 of 2: GDP-L-fucose synthase (EC 1.1.1.271). Genes: Tsta3 (DYACAS_R04056, A0A7K5VSJ1)
  GDP-beta-L-fucose + NADP(+) = GDP-4-dehydro-alpha-D-rhamnose + NADPH + H(+) [RHEA:18885]
